External stimuli response > pathogen > pattern-triggered immunity (PTI) network > bacterial elicitor response > FLS2-BAK1 flagellin receptor complex > dynamically associated protein kinase (BIK1)
Oryza brachyantha, MapMan bin assignment (PLAZA 5.0)

Identifier: 26.9.1.1.1.3
Parent bin: External stimuli response > pathogen > pattern-triggered immunity (PTI) network > bacterial elicitor response > FLS2-BAK1 flagellin receptor complex

Genes assigned to this bin (4):
LOC102710592, LOC102712064, LOC102711870, LOC102704669
